AGORA2 Bacteroides xylanisolvens ERR2221366: Glycine, serine, alanine, and threonine metabolism
Organism: Bacteroides xylanisolvens ERR2221366
20 reactions and 21 genes.

- L-aspartate + ATP -> 4-Phospho-L-aspartate + ADP in the cytosol. aspartate kinase, irreversible, encoded by ERR2221366.contigs.RAST.CDS.1509 or ERR2221366.contigs.RAST.CDS.726 or ERR2221366.contigs.RAST.CDS.3010.
- L-Aspartate 4-semialdehyde + NADP+ + phosphate <-> 4-Phospho-L-aspartate + H+ + NADPH in the cytosol. aspartate-semialdehyde dehydrogenase (EC 1.2.1.11), encoded by ERR2221366.contigs.RAST.CDS.4034.
- Choline sulfate + H2O -> Choline + H+ + sulfate in the cytosol. Choline sulfate sulfohydrolase (EC 3.1.6.6), encoded by ERR2221366.contigs.RAST.CDS.3861 or ERR2221366.contigs.RAST.CDS.4364 or ERR2221366.contigs.RAST.CDS.755.
- H+ + 3-hydroxypyruvate + NADH <-> D-glycerate + NAD+ in the cytosol. glycerate dehydrogenase (EC 1.1.1.29), encoded by ERR2221366.contigs.RAST.CDS.1684.
- H+ + 3-hydroxypyruvate + NADPH <-> D-glycerate + NADP+ in the cytosol. Glycerate dehydrogenase (NADP) (EC 1.1.1.79, 1.1.1.81), encoded by ERR2221366.contigs.RAST.CDS.1684.
- L-homoserine + NAD+ <-> L-Aspartate 4-semialdehyde + H+ + NADH in the cytosol. homoserine dehydrogenase (NADH) (EC 1.1.1.3), encoded by ERR2221366.contigs.RAST.CDS.726.
- L-homoserine + NADP+ <-> L-Aspartate 4-semialdehyde + H+ + NADPH in the cytosol. homoserine dehydrogenase (NADPH) (EC 1.1.1.3), encoded by ERR2221366.contigs.RAST.CDS.726.
- ATP + L-homoserine -> ADP + H+ + O-phosphonato-L-homoserine(2-) in the cytosol. homoserine kinase (EC 2.7.1.39), no gene assigned.
- H2O + O-phosphonato-L-homoserine(2-) -> phosphate + L-threonine in the cytosol. Threonine Synthase (EC 4.2.3.1), encoded by ERR2221366.contigs.RAST.CDS.724.
- L-threonine <-> Acetaldehyde + Glycine in the cytosol. Threonine Aldolase (EC 4.1.2.5), encoded by ERR2221366.contigs.RAST.CDS.1886.
- Glycine + H+ + Lipoylprotein -> S-Aminomethyldihydrolipoylprotein + CO2 in the cytosol. glycine-cleavage complex (EC 1.4.4.2), encoded by ERR2221366.contigs.RAST.CDS.2341.
- S-Aminomethyldihydrolipoylprotein + 5,6,7,8-Tetrahydrofolate -> Dihydrolipolprotein + 5,10-Methylenetetrahydrofolate + Ammonium in the cytosol. glycine cleavage complex (EC 2.1.2.10), encoded by ERR2221366.contigs.RAST.CDS.1936 and ERR2221366.contigs.RAST.CDS.4743.
- Dihydrolipolprotein + NAD+ -> H+ + Lipoylprotein + NADH in the cytosol. glycine-cleavage complex (EC 1.8.1.4), encoded by ERR2221366.contigs.RAST.CDS.4202 or (ERR2221366.contigs.RAST.CDS.2341 and ERR2221366.contigs.RAST.CDS.1936) or (ERR2221366.contigs.RAST.CDS.1936 and unknown genes.
- L-serine + 5,6,7,8-Tetrahydrofolate <-> Glycine + H2O + 5,10-Methylenetetrahydrofolate in the cytosol. Glycine Hydroxymethyltransferase, Reversible (EC 2.1.2.1), encoded by ERR2221366.contigs.RAST.CDS.2841.
- Acetyl-CoA + Glycine <-> L-2-amino-3-oxobutanoic acid + CoA in the cytosol. glycine C-acetyltransferase (EC 2.3.1.29), encoded by ERR2221366.contigs.RAST.CDS.1514.
- NAD+ + L-threonine -> L-2-amino-3-oxobutanoic acid + H+ + NADH in the cytosol. L-threonine dehydrogenase (EC 1.1.1.103), encoded by ERR2221366.contigs.RAST.CDS.1515.
- L-threonine -> 2-Oxobutanoate + Ammonium in the cytosol. L-Threonine Deaminase (EC 4.3.1.19), no gene assigned.
- 3-Phospho-D-glycerate + NAD+ <-> 3-phosphonatooxypyruvate(3-) + H+ + NADH in the cytosol. 3-Phospho-D-glycerateNAD+ 2-oxidoreductase (EC 1.1.1.95), encoded by ERR2221366.contigs.RAST.CDS.2347 or ERR2221366.contigs.RAST.CDS.2403.
- 3-phosphonatooxypyruvate(3-) + L-glutamate -> 2-Oxoglutarate + O-Phospho-L-serine in the cytosol. Phosphoserine Transaminase (EC 2.6.1.52), encoded by ERR2221366.contigs.RAST.CDS.2348.
- H2O + O-Phospho-L-serine -> phosphate + L-serine in the cytosol. Phosphoserine Phosphatase (L-Serine) (EC 3.1.3.3), encoded by ERR2221366.contigs.RAST.CDS.396.

Genes: ERR2221366.contigs.RAST.CDS.4034, ERR2221366.contigs.RAST.CDS.1509, ERR2221366.contigs.RAST.CDS.726, ERR2221366.contigs.RAST.CDS.3010, ERR2221366.contigs.RAST.CDS.3861, ERR2221366.contigs.RAST.CDS.4364, ERR2221366.contigs.RAST.CDS.755, ERR2221366.contigs.RAST.CDS.2341, ERR2221366.contigs.RAST.CDS.1936, ERR2221366.contigs.RAST.CDS.4743, ERR2221366.contigs.RAST.CDS.4202, ERR2221366.contigs.RAST.CDS.2841, ERR2221366.contigs.RAST.CDS.1514, ERR2221366.contigs.RAST.CDS.1684, ERR2221366.contigs.RAST.CDS.2347, ERR2221366.contigs.RAST.CDS.2403, ERR2221366.contigs.RAST.CDS.2348, ERR2221366.contigs.RAST.CDS.396, ERR2221366.contigs.RAST.CDS.1886, ERR2221366.contigs.RAST.CDS.1515, ERR2221366.contigs.RAST.CDS.724